Selenocompound metabolism - Acinetobacter wuhouensis
KEGG pathway awu00450
Organism: Acinetobacter wuhouensis (Prokaryotes > Bacteria > other Gammaproteobacteria > Acinetobacter)
Genes are placed on KEGG's reference pathway by orthology. The organism may not use every step.
Class: Metabolism > Metabolism of other amino acids

## Reactions
* L-Selenocysteine => L-Alanine + Hydrogen selenide. L-Selenocysteine + Reduced acceptor <=> Hydrogen selenide + L-Alanine + Acceptor (R03599, EC 4.4.1.16). Catalysed by cysteine desulfurase / selenocysteine lyase: BEN71_08380.
* Selenate => Adenylyl selenate. ATP + Selenate <=> Diphosphate + Adenylyl selenate (R04929, EC 2.7.7.4). Catalysed by sulfate adenylyltransferase subunit 1: cysN (BEN71_14690); sulfate adenylyltransferase subunit 2: cysD (BEN71_14695).
* L-Selenocystathionine => Selenohomocysteine. L-Selenocystathionine + H2O <=> Selenohomocysteine + Ammonia + Pyruvate (R04941, EC 4.4.1.13). Catalysed by cysteine-S-conjugate beta-lyase: BEN71_16660.
* Selenohomocysteine => L-Selenomethionine. Selenohomocysteine + 5-Methyltetrahydropteroyltri-L-glutamate <=> L-Selenomethionine + Tetrahydropteroyltri-L-glutamate (R09365, EC 2.1.1.13, 2.1.1.14). Catalysed by 5-methyltetrahydrofolate--homocysteine methyltransferase: BEN71_14715; 5-methyltetrahydropteroyltriglutamate--homocysteine methyltransferase: BEN71_09865.
* L-Selenomethionine => Selenomethionyl-tRNA(Met). ATP + L-Selenomethionine + tRNA(Met) <=> AMP + Diphosphate + Selenomethionyl-tRNA(Met) (R04773, EC 6.1.1.10). Catalysed by methionyl-tRNA synthetase: BEN71_15025.
* Selenite => Hydrogen selenide. Hydrogen selenide + 3 NADP+ + 3 H2O <=> Selenite + 3 NADPH + 5 H+ (R03596, EC 1.8.1.9). Catalysed by thioredoxin reductase (NADPH): trxB (BEN71_04950).
* Methylselenic acid => Methaneselenol. 2 NADPH + 2 H+ + Methylselenic acid <=> 2 NADP+ + 2 H2O + Methaneselenol (R09372, EC 1.8.1.9). Catalysed by thioredoxin reductase (NADPH): trxB.
